One subsystem of Gut microbiome atlas model msp_1508, a genome-scale metabolic model of unclassified Ruminococcaceae (metagenomic species pangenome msp_1508): 4 reactions.
The model file names no subsystems; reactions are grouped by the subsystem or pathway that their identifiers have in BiGG, VMH, KEGG or MetaCyc, so a group may be only a fragment of its pathway.

reaction | equation | compartment | EC | gene rule | PMID
acetaldehyde:NAD+ oxidoreductase (CoA-acetylating) | NAD + CoA + Acetaldehyde → NADH + Acetyl-CoA + H+ | cytosol | 1.2.1.10 | - | -
L-Phenylalanine:2-oxoglutarate aminotransferase | 2-Oxoglutarate + L-Phenylalanine ⇌ L-Glutamate + Phenylpyruvate | cytosol | 2.6.1.1, 2.6.1.1, 2.6.1.9, 2.6.1.5, 2.6.1.57, 2.6.1.58, 2.6.1.9 | - | -
4-hydroxy-2-oxopentanoate pyruvate-lyase | Pyruvate + Acetaldehyde ⇌ 4-Hydroxy-2-oxovalerate | cytosol | 4.1.3.39 | - | -
Phenylpropanoate:NAD+ delta2-oxidoreductase | NADH + H+ + (E)-Cinnamate → NAD + Phenylpropanoate | cytosol | 1.3.1.31 | - | -

Subsystem: Phenylalanine metabolism